Organism: Helianthus annuus
Source: MapMan bin assignment (PLAZA 5.0)

Genes assigned to this bin (2):
- HanXRQChr16g0508221
- HanXRQChr14g0438421

MapMan bin: Vesicle trafficking > Golgi-ER retrograde trafficking > vesicle tethering > DSL1 tethering complex > component MIP1
Identifier: 22.2.3.2.2
Parent bin: Vesicle trafficking > Golgi-ER retrograde trafficking > vesicle tethering > DSL1 tethering complex
